queuosine biosynthesis II (queuine salvage)

Organism: Salvia miltiorrhiza Bunge
Source: RedsageCyc enzyme list, placed on PMN pathways by enzyme name (computationally predicted pathway/genome database)

Identifier: PWY-8105
Pathway class: Queuosine Biosynthesis and Salvage
Evidence in the reference record: computational

Steps:
1. queuine + a guanine34 in tRNA => a queuosine34 in tRNA + guanine (EC 2.4.2.64; QUEUOSINE-TRNA-RIBOSYLTRANSFERASE-RXN)
   enzyme: tRNA-guanine(34) transglycosylase, encoded by SMIL_00004910, SMIL_00010211

Genes (2): SMIL_00004910, SMIL_00010211
